Photosynthesis > photophosphorylation > photosystem I > PS-I complex
Trochodendron aralioides, MapMan bin assignment (PLAZA 5.0)

Identifier: 1.1.4.2
Parent bin: Photosynthesis > photophosphorylation > photosystem I
Child terms with annotated genes: Photosynthesis > photophosphorylation > photosystem I > PS-I complex > component PsaK (3); Photosynthesis > photophosphorylation > photosystem I > PS-I complex > component PsaL (1); Photosynthesis > photophosphorylation > photosystem I > PS-I complex > component PsaN (1); Photosynthesis > photophosphorylation > photosystem I > PS-I complex > component PsaO (1); Photosynthesis > photophosphorylation > photosystem I > PS-I complex > component PsaD (2); Photosynthesis > photophosphorylation > photosystem I > PS-I complex > component PsaE (2); Photosynthesis > photophosphorylation > photosystem I > PS-I complex > component PsaF (1); Photosynthesis > photophosphorylation > photosystem I > PS-I complex > component PsaG (1); Photosynthesis > photophosphorylation > photosystem I > PS-I complex > component PsaH (3)

Photosynthesis > photophosphorylation > photosystem I > PS-I complex > component PsaK (3):
TAR624G1044, TAR626G0103, TAR626G0742

Photosynthesis > photophosphorylation > photosystem I > PS-I complex > component PsaL (1):
TAR365G0963

Photosynthesis > photophosphorylation > photosystem I > PS-I complex > component PsaN (1):
- TAR381G0300

Photosynthesis > photophosphorylation > photosystem I > PS-I complex > component PsaO (1):
TAR633G2174

Photosynthesis > photophosphorylation > photosystem I > PS-I complex > component PsaD (2):
TAR365G1144, TAR633G1350

Photosynthesis > photophosphorylation > photosystem I > PS-I complex > component PsaE (2):
TAR362G0114, TAR365G0283

Photosynthesis > photophosphorylation > photosystem I > PS-I complex > component PsaF (1):
TAR626G0502

Photosynthesis > photophosphorylation > photosystem I > PS-I complex > component PsaG (1):
- TAR627G0509

Photosynthesis > photophosphorylation > photosystem I > PS-I complex > component PsaH (3):
- TAR383G0495
- TAR626G1423
- TAR636G2531
